Mugineic acid biosynthesis

Organism: Oryza punctata
Source: Plant Reactome R-OPU-9025754

Inferred computationally, by protein orthology, from the curated rice pathway; names of forms and residue numbers follow that pathway's proteins.

Parent pathway: Response to iron deficiency

Steps (the source gives no order; links and order are inferred where one step's product is used by another):

Reaction 1: Synthesis of SAM
Reaction: L-Met + H2O + ATP → PPi + AdoMet + Pi
Location: cytosol
Catalyst: SAM Synthase, methionine adenosyltransferase activity (EC 2.5.1.6)
Where:
  L-Met = L-methionine zwitterion
  AdoMet = S-adenosyl-L-methionine zwitterion
  SAM Synthase = any of OPUNC01G13300, OPUNC01G11970, OPUNC05G02320
Followed by: step 2

Reaction 2: Synthesis of nicotianamine
Reaction: AdoMet → 5'-methylthioadenosine + nicotianamine
Location: cytosol
Catalyst: NAS, nicotianamine synthase activity (EC 2.5.1.43)
Where:
  5'-methylthioadenosine = 5'-S-methyl-5'-thioadenosine
  nicotianamine = (S,S,S)-nicotianamine
  NAS = any of OPUNC07G17500, Homologues of NAS2, OPUNC07G25470
  Homologues of NAS2 = any of OPUNC03G14150, OPUNC03G14160

Reaction 3: Synthesis of DMA
Reaction: 3''-deamino-3''-oxonicotianamine + NADPH → 2'-deoxymugineic acid + NADP+
Location: cytosol
Catalyst: OPUNC03G09430, 3''-deamino-3''-oxonicotianamine reductase activity (EC 1.1.1.285)
Leads on, in another pathway, to: DMA efflux mediated by TOM2 (in Iron uptake and transport in root vascular system); DMA efflux mediated by TOM1 (in Iron uptake and transport in root vascular system)

Participating genes (8): OPUNC01G11970, OPUNC01G13300, OPUNC03G09430, OPUNC03G14150, OPUNC03G14160, OPUNC05G02320, OPUNC07G17500, OPUNC07G25470